Pathway: Caffeine metabolism - Lineus longissimus (bootlace worm)
KEGG pathway llon00232
Organism: Lineus longissimus (bootlace worm) (Eukaryotes > Animals > other Protostomes > Ribbon worms)
Genes are placed on KEGG's reference pathway by orthology. The organism may not use every step.
Class: Metabolism > Biosynthesis of other secondary metabolites

[Reactions]
* 1-Methylxanthine => 1-Methyluric acid. 1-Methylxanthine + H2O + Oxygen <=> 1-Methyluric acid + Hydrogen peroxide (R07942, EC 1.17.3.2). Catalysed by xanthine dehydrogenase/oxidase: 135484564, 135484579, 135484615, 135485522, 135496689.
* 1,7-Dimethylxanthine => 1,7-Dimethyluric acid. 1,7-Dimethylxanthine + Oxygen + H2O <=> 1,7-Dimethyluric acid + Hydrogen peroxide (R07977, EC 1.17.3.2). Catalysed by xanthine dehydrogenase/oxidase: 135484564, 135484579, 135484615, 135485522, 135496689.
* Theobromine => 3,7-Dimethyluric acid. Theobromine + H2O + Oxygen <=> 3,7-Dimethyluric acid + Hydrogen peroxide (R07978, EC 1.17.3.2). Catalysed by xanthine dehydrogenase/oxidase: 135484564, 135484579, 135484615, 135485522, 135496689.
* 7-Methylxanthine => 7-Methyluric acid. 7-Methylxanthine + Oxygen + H2O <=> 7-Methyluric acid + Hydrogen peroxide (R07979, EC 1.17.3.2). Catalysed by xanthine dehydrogenase/oxidase: 135484564, 135484579, 135484615, 135485522, 135496689.
